Organism: Brassica rapa
Source: MapMan bin assignment (PLAZA 5.0)

Genes assigned to this bin (3):
- BraA02t08183Z
- BraA06t27276Z
- BraA06t27334Z

MapMan bin: Solute transport > carrier-mediated transport > APC superfamily > APC family > gamma-aminobutyric acid transporter (GABP)
Identifier: 24.2.3.5.3
Parent bin: Solute transport > carrier-mediated transport > APC superfamily > APC family
